EMBL GEMs Neoasaia chiangmaiensis NBRC 101099: Alternate Carbon Metabolism
Organism: Neoasaia chiangmaiensis NBRC 101099
75 reactions and 63 genes.
The model file names no subsystems; reactions are grouped by the subsystem or pathway that their identifiers have in BiGG, VMH, KEGG or MetaCyc, so a group may be only a fragment of its pathway.

1. 3-(3-hydroxy-phenyl)propionate hydroxylase (3HPPPNH), EC 1.14.13.127
   3-(3-hydroxy-phenyl)propionate + H+ + NADH + O2 -> 3-(2,3-Dihydroxyphenyl)propanoate + H2O + NAD+  (cytosol)
   Genes: WP_077808460.1

2. 2,3-dihydroxypheylpropionate 1,2-dioxygenase (HPPPNDO), EC 1.13.11.16
   3-(2,3-Dihydroxyphenyl)propanoate + O2 -> H+ + 2-Hydroxy-6-oxonona-2,4-diene-1,9-dioate  (cytosol)

3. 2-hydroxy-6-ketonona-2,4-dienedioic acid hydrolase (HKNDDH), EC 3.7.1.14
   H2O + 2-Hydroxy-6-oxonona-2,4-diene-1,9-dioate -> H+ + 2-Oxopent-4-enoate + Succinate  (cytosol)

4. 2-oxopent-4-enoate hydratase (OP4ENH), EC 4.2.1.80
   H2O + 2-Oxopent-4-enoate -> 4-Hydroxy-2-oxopentanoate  (cytosol)
   Genes: WP_077807973.1

5. Methylisocitrate lyase (MCITL2), EC 4.1.3.30
   Methylisocitrate <-> Pyruvate + Succinate  (cytosol)

6. 2-dehydro-3-deoxy-6-phosphogalactonate aldolase (DDPGALA), EC 4.1.2.55
   2-Dehydro-3-deoxy-D-galactonate 6-phosphate <-> Glyceraldehyde 3-phosphate + Pyruvate  (cytosol)
   Genes: WP_077807778.1

7. 5-dehydro-D-gluconate reductase (5DGLCNR), EC 1.1.1.69
   5-Dehydro-D-gluconate + H+ + NADPH <-> D-Gluconate + NADP+  (cytosol)
   Genes: WP_077806721.1

8. Gluconokinase (GNK), EC 2.7.1.12
   ATP + D-Gluconate -> 6-Phospho-D-gluconate + ADP + H+  (cytosol)
   Genes: WP_077808489.1

9. Arabinose-5-phosphate isomerase (A5PISO), EC 5.3.1.13
   D-Ribulose 5-phosphate <-> D-Arabinose 5-phosphate  (cytosol)
   Genes: WP_077807414.1

10. N-acetylmuramate 6-phosphate hydrolase (ACM6PH), EC 4.2.1.126
   N-acetylmuramate 6-phosphate + H2O -> N-Acetyl-D-glucosamine 6-phosphate + D-Lactate  (cytosol)
   Genes: WP_077807733.1

11. N-acetylglucosamine-6-phosphate deacetylase (AGDC), EC 3.5.1.25
   N-Acetyl-D-glucosamine 6-phosphate + H2O -> Acetate + D-Glucosamine 6-phosphate  (cytosol)
   Genes: WP_077807883.1

12. Glucosamine-6-phosphate deaminase (G6PDA), EC 3.5.99.6
   D-Glucosamine 6-phosphate + H2O -> D-Fructose 6-phosphate + Ammonium  (cytosol)
   Genes: WP_077806519.1 or WP_077808360.1

13. Alcohol dehydrogenase (glycerol) (ALCD19), EC 1.1.1.72
   D-Glyceraldehyde + H+ + NADH <-> Glycerol + NAD+  (cytosol)
   Genes: WP_077806213.1

14. Glycerol kinase (GLYK), EC 2.7.1.30
   ATP + Glycerol -> ADP + Glycerol 3-phosphate + H+  (cytosol)
   Genes: WP_077807426.1

15. Glycerol-3-phosphate dehydrogenase (NADP) (G3PD2), EC 1.1.1.94
   Glycerol 3-phosphate + NADP+ <-> Dihydroxyacetone phosphate + H+ + NADPH  (cytosol)
   Genes: WP_077806129.1

16. Glycerol-3-phosphatase (G3PT), EC 3.1.3.21
   Glycerol 3-phosphate + H2O -> Glycerol + Phosphate  (cytosol)
   Genes: WP_077808389.1

17. Aldehyde dehydrogenase (acetaldehyde, NAD) (ALDD2x), EC 1.2.1.5
   Acetaldehyde + H2O + NAD+ -> Acetate + 2 H+ + NADH  (cytosol)
   Genes: WP_077805888.1 or WP_077807670.1 or WP_077808385.1

18. Aldehyde dehydrogenase (acetaldehyde, NADP) (ALDD2y), EC 1.2.1.5
   Acetaldehyde + H2O + NADP+ -> Acetate + 2 H+ + NADPH  (cytosol)
   Genes: WP_077808385.1

19. Aldehyde dehydrogenase (propanal, NADP) (ALDD3y)
   H2O + NADP+ + Propanal -> 2 H+ + NADPH + Propionate (n-C3:0)  (cytosol)
   Genes: WP_077808385.1

20. Acetate-CoA ligase (ADP-forming) (ACCOAL), EC 6.2.1.13
   ATP + CoA + Propionate (n-C3:0) -> ADP + Phosphate + Propanoyl-CoA  (cytosol)
   Genes: WP_077805752.1

21. 2-methylcitrate synthase (MCITS), EC 2.3.3.5
   H2O + Oxaloacetate + Propanoyl-CoA -> 2-Methylcitrate + CoA + H+  (cytosol)

22. 2-methylcitrate dehydratase (MCITD), EC 4.2.1.79
   2-Methylcitrate -> Cis-2-Methylaconitate + H2O  (cytosol)

23. 2-methylisocitrate dehydratase (MICITDr), EC 4.2.1.99
   Cis-2-Methylaconitate + H2O <-> Methylisocitrate  (cytosol)
   Genes: WP_077808589.1

24. Phosphate acetyltransferase (PTA2), EC 2.3.1.8
   Phosphate + Propanoyl-CoA -> CoA + Propanoyl phosphate  (cytosol)

25. Propionate kinase (PPAKr), EC 2.7.2.15
   ADP + Propanoyl phosphate <-> ATP + Propionate (n-C3:0)  (cytosol)
   Genes: WP_077807348.1 or WP_077807884.1

26. Allantoate amidohydrolase (ALLTAMH), EC 3.5.3.9
   Allantoate + 2 H+ + 2 H2O -> CO2 + 2 Ammonium + (-)-Ureidoglycolate  (cytosol)
   Genes: WP_077805754.1

27. L-fucose isomerase (ARABDI), EC 5.3.1.3
   D Arabinose <-> D-Ribulose  (cytosol)
   Genes: WP_077808315.1

28. Arginine deiminase (ARGDr), EC 3.5.3.6
   L-Arginine + H2O -> L-Citrulline + Ammonium  (cytosol)
   Genes: WP_077806332.1

29. Butyraldehyde:ferredoxin oxidoreductase (BUTAFDOR)
   Butanal + H2O + Ferredoxin (oxidized form 4:2) <-> Butyrate (n-C4:0) + 3 H+ + Ferredoxin (reduced form 4:2)  (cytosol)

30. 3,5-cyclic-nucleotide phosphodiesterase (CDGUNPD)
   H2O + Cyclic diguanosine monophosphate -> H+ + 5-Phosphoguanylyl(3->5)guanosine  (cytosol)
   Genes: WP_077806159.1 or WP_077806175.1 or WP_077806264.1 or WP_077806394.1 or WP_077806809.1 or WP_077807320.1 or WP_077807719.1

31. Cytidine hydrolase (CYTDH), EC 3.2.2.8
   Cytidine + H2O -> Cytosine + D-Ribose  (cytosol)
   Genes: WP_077807326.1 or WP_077808037.1

32. Ribokinase (RBK), EC 2.7.1.15
   ATP + D-Ribose -> ADP + H+ + Alpha-D-Ribose 5-phosphate  (cytosol)
   Genes: WP_077807091.1 or WP_077808496.1

33. Galactonate dehydratase (GALCTND), EC 4.2.1.6
   D-Galactonate -> 2-Dehydro-3-deoxy-D-galactonate + H2O  (cytosol)
   Genes: WP_077807777.1 or WP_077807778.1

34. 2-dehydro-3-deoxygalactonokinase (DDGALK), EC 2.7.1.58
   2-Dehydro-3-deoxy-D-galactonate + ATP -> 2-Dehydro-3-deoxy-D-galactonate 6-phosphate + ADP + H+  (cytosol)
   Genes: WP_077807779.1

35. Galactokinase (GALKr), EC 2.7.1.6
   ATP + D-Galactose <-> ADP + Alpha-D-Galactose 1-phosphate + H+  (cytosol)
   Genes: WP_077807774.1

36. UDPglucose--hexose-1-phosphate uridylyltransferase (UGLT), EC 2.7.7.12
   Alpha-D-Galactose 1-phosphate + UDPglucose <-> D-Glucose 1-phosphate + UDPgalactose  (cytosol)
   Genes: WP_077807775.1

37. Phosphoglucomutase (PGMT), EC 5.4.2.5
   D-Glucose 1-phosphate <-> D-Glucose 6-phosphate  (cytosol)
   Genes: WP_077806169.1 or WP_077806556.1 or WP_077806860.1 or WP_077807722.1

38. Alpha,alpha-trehalose-phosphate synthase (UDP-forming) (TRE6PS), EC 2.4.1.15
   D-Glucose 6-phosphate + UDPglucose -> H+ + Alpha,alpha'-Trehalose 6-phosphate + UDP  (cytosol)
   Genes: WP_077807349.1

39. Trehalose-phosphatase (TRE6PP), EC 3.1.3.12
   H2O + Alpha,alpha'-Trehalose 6-phosphate -> Phosphate + Trehalose  (cytosol)
   Genes: WP_077807348.1 or WP_077807349.1

40. Alpha,alpha-trehalase (TREH), EC 3.2.1.28
   H2O + Trehalose -> 2 D-Glucose  (cytosol)
   Genes: WP_077808544.1

41. UDPglucose 4-epimerase (UDPG4E), EC 5.1.3.2
   UDPglucose <-> UDPgalactose  (cytosol)
   Genes: WP_077807649.1 or WP_077807776.1

42. L-gulonate reductase (GULNLR), EC 1.1.1.380
   2 NAD+ + L-gulonate -> D-Fructuronate + 2 NADH  (cytosol)

43. Mannonate oxidoreductase (MANAO), EC 1.1.1.57
   D-Mannonate + NAD+ <-> D-Fructuronate + H+ + NADH  (cytosol)
   Genes: WP_077806742.1

44. Hexokinase (D-fructose:ATP) (HEX7), EC 2.7.1.4
   ATP + D-Fructose -> ADP + D-Fructose 6-phosphate + H+  (cytosol)
   Genes: WP_077807771.1 or WP_077808496.1

45. Hydroxypyruvate isomerase (HPYRI), EC 5.3.1.22
   Hydroxypyruvate <-> 2-Hydroxy-3-oxopropanoate  (cytosol)
   Genes: WP_077807529.1

46. Tartronate semialdehyde reductase (TRSARr), EC 1.1.1.60
   2-Hydroxy-3-oxopropanoate + H+ + NADH <-> (R)-Glycerate + NAD+  (cytosol)
   Genes: WP_077807369.1

47. Hydroxypyruvate reductase (NADH) (HPYRRx), EC 1.1.1.81
   H+ + Hydroxypyruvate + NADH -> (R)-Glycerate + NAD+  (cytosol)
   Genes: WP_077806511.1

48. Hydroxypyruvate reductase (NADPH) (HPYRRy), EC 1.1.1.81
   H+ + Hydroxypyruvate + NADPH -> (R)-Glycerate + NADP+  (cytosol)
   Genes: WP_077806511.1

49. L-idonate 5-dehydrogenase (IDOND), EC 1.1.1.366
   5-Dehydro-D-gluconate + H+ + NADH <-> L-Idonate + NAD+  (cytosol)
   Genes: WP_077805876.1

50. L-indonate 5-dehydrogenase (NADP) (IDOND2), EC 1.1.1.264
   5-Dehydro-D-gluconate + H+ + NADPH -> L-Idonate + NADP+  (cytosol)
   Genes: WP_077805876.1

51. Ketoinositol reductase (INOSR)
   Myo-Inositol + NADP+ <-> H+ + NADPH + 2-Inosose  (cytosol)

52. Lactaldehyde dehydrogenase (LCADi), EC 1.2.1.22
   H2O + L-Lactaldehyde + NAD+ -> 2 H+ + L-Lactate + NADH  (cytosol)
   Genes: WP_077806213.1 or WP_077807824.1 or WP_077808385.1

53. Lacaldehyde reductase (S-propane-1,2-diol forming) (LCARS), EC 1.1.1.77
   H+ + L-Lactaldehyde + NADH <-> (S)-Propane-1,2-diol + NAD+  (cytosol)

54. D-mannonate hydrolyase (MNNH), EC 4.2.1.8
   D-Mannonate -> 2-Dehydro-3-deoxy-D-gluconate + H2O  (cytosol)

55. 2-dehydro-3-deoxygluconokinase (DDGLK), EC 2.7.1.45
   2-Dehydro-3-deoxy-D-gluconate + ATP -> 2-Dehydro-3-deoxy-D-gluconate 6-phosphate + ADP + H+  (cytosol)
   Genes: WP_077808496.1

56. Maltooligosyltrehalose synthase (maltoheptaose) (MOTS4)
   Maltoheptaose -> Maltopentaosyltrehalose  (cytosol)
   Genes: WP_077807460.1

57. Maltooligosyltrehalose trehalohydrolase (maltopentaosyltrehalose) (MOTH4)
   H2O + Maltopentaosyltrehalose -> Maltopentaose + Trehalose  (cytosol)
   Genes: WP_077807461.1

58. Amylomaltase (maltopentaose) (AMALT3), EC 2.4.1.25
   Maltose + Maltopentaose -> D-Glucose + Maltohexaose  (cytosol)

59. Maltooligosyltrehalose synthase (maltohexaose) (MOTS3)
   Maltohexaose -> Maltotetraosyltrehalose  (cytosol)
   Genes: WP_077807460.1

60. Maltooligosyltrehalose trehalohydrolase (maltotetraosyltrehalose) (MOTH3)
   H2O + Maltotetraosyltrehalose -> Maltotetraose + Trehalose  (cytosol)
   Genes: WP_077807461.1

61. Amylomaltase (maltotetraose) (AMALT2), EC 2.4.1.25
   Maltose + Maltotetraose -> D-Glucose + Maltopentaose  (cytosol)

62. Maltooligosyltrehalose synthase (maltopentaose) (MOTS2)
   Maltopentaose -> Maltotriosyltrehalose  (cytosol)
   Genes: WP_077807460.1

63. Maltooligosyltrehalose trehalohydrolase (maltotriosyltrehalose) (MOTH2)
   H2O + Maltotriosyltrehalose -> Maltotriose + Trehalose  (cytosol)
   Genes: WP_077807461.1

64. Amylomaltase (maltotriose) (AMALT1), EC 2.4.1.25
   Maltose + Maltotriose -> D-Glucose + Maltotetraose  (cytosol)

65. Maltooligosyltrehalose synthase (maltotetraose) (MOTS1)
   Maltotetraose -> Maltosyltrehalose  (cytosol)
   Genes: WP_077807460.1

66. Maltooligosyltrehalose trehalohydrolase (maltosyltrehalose) (MOTH1)
   H2O + Maltosyltrehalose -> Maltose + Trehalose  (cytosol)
   Genes: WP_077807461.1

67. Phosphoglycolate phosphatase (PGLYCP), EC 3.1.3.18
   2-Phosphoglycolate + H2O -> Glycolate + Phosphate  (cytosol)
   Genes: WP_077805905.1 or WP_077808407.1

68. Phosphomannomutase (PMANM), EC 5.4.2.8
   D-Mannose 1-phosphate <-> D-Mannose 6-phosphate  (cytosol)
   Genes: WP_077807075.1

69. Mannose 6-phosphate phosphatase (MN6PP)
   H2O + D-Mannose 6-phosphate -> D-Mannose + Phosphate  (cytosol)
   Genes: WP_077807530.1

70. Hexokinase (D-mannose:ATP) (HEX4), EC 2.7.1.7
   ATP + D-Mannose -> ADP + H+ + D-Mannose 6-phosphate  (cytosol)

71. Taurine dioxygenase (TAUDO), EC 1.14.11.17
   2-Oxoglutarate + O2 + Taurine -> Aminoacetaldehyde + CO2 + H+ + Sulfite + Succinate  (cytosol)
   Genes: WP_077807186.1

72. Alpha,alpha-trehalase (periplasm) (TREHpp), EC 3.2.1.28
   H2O + Trehalose -> 2 D-Glucose  (periplasm)
   Genes: WP_077808544.1

73. Uridine hydrolase (URIH), EC 3.2.2.3
   H2O + Uridine -> D-Ribose + Uracil  (cytosol)
   Genes: WP_077807326.1 or WP_077808037.1

74. Xylose isomerase (XYLI1), EC 5.3.1.5
   D-Xylose <-> D-Xylulose  (cytosol)

75. Xylulokinase (XYLK), EC 2.7.1.17
   ATP + D-Xylulose -> ADP + H+ + D-Xylulose 5-phosphate  (cytosol)
   Genes: WP_077807176.1 or WP_077807606.1